# Purine metabolism - Macrococcoides caseolyticum
KEGG pathway mcl00230
Organism: Macrococcoides caseolyticum (Prokaryotes > Bacteria > Bacilli > Macrococcoides)
Projected from a reference pathway through KEGG orthologs, so not all of it need apply to this organism.
Class: Metabolism > Nucleotide metabolism

## De novo purine biosynthesis, PRPP + glutamine => IMP (module M00048, complete in this genome)
(1) 5-Phospho-alpha-D-ribose 1-diphosphate + L-Glutamine => 5-Phosphoribosylamine. 5-Phosphoribosylamine + Diphosphate + L-Glutamate <=> L-Glutamine + 5-Phospho-alpha-D-ribose 1-diphosphate + H2O (R01072, EC 2.4.2.14). Catalysed by amidophosphoribosyltransferase: purF (MCCL_0693).
(2) 5-Phosphoribosylamine => 5'-Phosphoribosylglycinamide. ATP + 5-Phosphoribosylamine + Glycine <=> ADP + Orthophosphate + 5'-Phosphoribosylglycinamide (R04144, EC 6.3.4.13). Catalysed by phosphoribosylamine---glycine ligase: purD (MCCL_0697).
(3) 5'-Phosphoribosylglycinamide => 5'-Phosphoribosyl-N-formylglycinamide. 10-Formyltetrahydrofolate + 5'-Phosphoribosylglycinamide <=> Tetrahydrofolate + 5'-Phosphoribosyl-N-formylglycinamide (R04325, EC 2.1.2.2). Catalysed by phosphoribosylglycinamide formyltransferase 1: purN (MCCL_0695).
(4) 5'-Phosphoribosyl-N-formylglycinamide => 2-(Formamido)-N1-(5'-phosphoribosyl)acetamidine. ATP + 5'-Phosphoribosyl-N-formylglycinamide + L-Glutamine + H2O <=> ADP + Orthophosphate + 2-(Formamido)-N1-(5'-phosphoribosyl)acetamidine + L-Glutamate (R04463, EC 6.3.5.3). Catalysed by phosphoribosylformylglycinamidine synthase subunit PurS: MCCL_0690; phosphoribosylformylglycinamidine synthase subunit PurQ / glutaminase: purQ (MCCL_0691); phosphoribosylformylglycinamidine synthase subunit PurL: purL (MCCL_0692).
(5) 2-(Formamido)-N1-(5'-phosphoribosyl)acetamidine => Aminoimidazole ribotide. ATP + 2-(Formamido)-N1-(5'-phosphoribosyl)acetamidine <=> ADP + Orthophosphate + Aminoimidazole ribotide (R04208, EC 6.3.3.1). Catalysed by phosphoribosylformylglycinamidine cyclo-ligase: purM (MCCL_0694).
(6) Aminoimidazole ribotide => 5-Carboxyamino-1-(5-phospho-D-ribosyl)imidazole. ATP + Aminoimidazole ribotide + HCO3- <=> ADP + Orthophosphate + 5-Carboxyamino-1-(5-phospho-D-ribosyl)imidazole (R07404, EC 6.3.4.18). Catalysed by 5-(carboxyamino)imidazole ribonucleotide synthase: MCCL_0688.
(7) 5-Carboxyamino-1-(5-phospho-D-ribosyl)imidazole <=> 1-(5-Phospho-D-ribosyl)-5-amino-4-imidazolecarboxylate (R07405, EC 5.4.99.18). Catalysed by 5-(carboxyamino)imidazole ribonucleotide mutase: MCCL_0687.
(8) 1-(5-Phospho-D-ribosyl)-5-amino-4-imidazolecarboxylate <=> 1-(5'-Phosphoribosyl)-5-amino-4-(N-succinocarboxamide)-imidazole. ATP + 1-(5-Phospho-D-ribosyl)-5-amino-4-imidazolecarboxylate + L-Aspartate <=> ADP + Orthophosphate + 1-(5'-Phosphoribosyl)-5-amino-4-(N-succinocarboxamide)-imidazole (R04591, EC 6.3.2.6). Catalysed by phosphoribosylaminoimidazole-succinocarboxamide synthase: purC (MCCL_0689).
(9) 1-(5'-Phosphoribosyl)-5-amino-4-(N-succinocarboxamide)-imidazole <=> 1-(5'-Phosphoribosyl)-5-amino-4-imidazolecarboxamide. 1-(5'-Phosphoribosyl)-5-amino-4-(N-succinocarboxamide)-imidazole <=> Fumarate + 1-(5'-Phosphoribosyl)-5-amino-4-imidazolecarboxamide (R04559, EC 4.3.2.2). Catalysed by adenylosuccinate lyase: MCCL_1646.
(10) 1-(5'-Phosphoribosyl)-5-amino-4-imidazolecarboxamide => 1-(5'-Phosphoribosyl)-5-formamido-4-imidazolecarboxamide. 10-Formyltetrahydrofolate + 1-(5'-Phosphoribosyl)-5-amino-4-imidazolecarboxamide <=> Tetrahydrofolate + 1-(5'-Phosphoribosyl)-5-formamido-4-imidazolecarboxamide (R04560, EC 2.1.2.3). Catalysed by phosphoribosylaminoimidazolecarboxamide formyltransferase / IMP cyclohydrolase: purH (MCCL_0696).
(11) 1-(5'-Phosphoribosyl)-5-formamido-4-imidazolecarboxamide <=> IMP. IMP + H2O <=> 1-(5'-Phosphoribosyl)-5-formamido-4-imidazolecarboxamide (R01127, EC 3.5.4.10). Catalysed by phosphoribosylaminoimidazolecarboxamide formyltransferase / IMP cyclohydrolase: purH.

## Guanine ribonucleotide biosynthesis, IMP => GDP,GTP (module M00050, complete in this genome)
(1) IMP => Xanthosine 5'-phosphate. IMP + NAD+ + H2O <=> Xanthosine 5'-phosphate + NADH + H+ (R01130, EC 1.1.1.205). Catalysed by IMP dehydrogenase: MCCL_1942.
(2) Xanthosine 5'-phosphate => GMP. ATP + Xanthosine 5'-phosphate + Ammonia <=> AMP + Diphosphate + GMP (R01230, EC 6.3.5.2). Catalysed by GMP synthase (glutamine-hydrolysing): guaA (MCCL_1941). Alternatively: ATP + Xanthosine 5'-phosphate + L-Glutamine + H2O <=> AMP + Diphosphate + GMP + L-Glutamate (R01231, EC 6.3.5.2). Catalysed by GMP synthase (glutamine-hydrolysing): guaA.
(3) GMP <=> GDP. ATP + GMP <=> ADP + GDP (R00332, EC 2.7.4.8). Catalysed by guanylate kinase: gmk (MCCL_0794).
(4) GDP <=> GTP. ATP + GDP <=> ADP + GTP (R00330, EC 2.7.4.6). Catalysed by nucleoside-diphosphate kinase: ndk (MCCL_1120).

## Adenine ribonucleotide biosynthesis, IMP => ADP,ATP (module M00049, complete in this genome)
(1) IMP => N6-(1,2-Dicarboxyethyl)-AMP. GTP + IMP + L-Aspartate <=> GDP + Orthophosphate + N6-(1,2-Dicarboxyethyl)-AMP (R01135, EC 6.3.4.4). Catalysed by adenylosuccinate synthase: purA (MCCL_0019).
(2) N6-(1,2-Dicarboxyethyl)-AMP => AMP. N6-(1,2-Dicarboxyethyl)-AMP <=> Fumarate + AMP (R01083, EC 4.3.2.2). Catalysed by adenylosuccinate lyase: MCCL_1646.
(3) AMP <=> ADP. ATP + AMP <=> 2 ADP (R00127, EC 2.7.4.3). Catalysed by adenylate kinase: adk (MCCL_0216).
(4) ADP <=> ATP. ATP + NDP <=> ADP + Nucleoside triphosphate (R00331, EC 2.7.4.6). Catalysed by nucleoside-diphosphate kinase: ndk.

## Deoxyribonucleotide biosynthesis, ADP/GDP/CDP/UDP => dATP/dGTP/dCTP/dUTP (module M00053, complete in this genome)
(1) ADP => dADP. dADP + Thioredoxin disulfide + H2O <=> Thioredoxin + ADP (R02017, EC 1.17.4.1). Catalysed by ribonucleoside-diphosphate reductase alpha chain: nrdE (MCCL_0483); ribonucleoside-diphosphate reductase beta chain: nrdF (MCCL_0484).
(2) dADP <=> dATP. ATP + dADP <=> ADP + dATP (R01137, EC 2.7.4.6). Catalysed by nucleoside-diphosphate kinase: ndk.
(3) New starting compound: GDP => dGDP. dGDP + Thioredoxin disulfide + H2O <=> GDP + Thioredoxin (R02019, EC 1.17.4.1). Catalysed by ribonucleoside-diphosphate reductase alpha chain: nrdE; ribonucleoside-diphosphate reductase beta chain: nrdF.
(4) dGDP <=> dGTP. ATP + dGDP <=> ADP + dGTP (R01857, EC 2.7.4.6). Catalysed by nucleoside-diphosphate kinase: ndk.
(5) New starting compound: CDP => dCDP. dCDP + Thioredoxin disulfide + H2O <=> Thioredoxin + CDP (R02024, EC 1.17.4.1). Catalysed by ribonucleoside-diphosphate reductase alpha chain: nrdE; ribonucleoside-diphosphate reductase beta chain: nrdF.
(6) dCDP => dCTP. ATP + dCDP <=> ADP + dCTP (R02326, EC 2.7.4.6). Catalysed by nucleoside-diphosphate kinase: ndk.
(7) New starting compound: UDP => dUDP. dUDP + Thioredoxin disulfide + H2O <=> Thioredoxin + UDP (R02018, EC 1.17.4.1). Catalysed by ribonucleoside-diphosphate reductase alpha chain: nrdE; ribonucleoside-diphosphate reductase beta chain: nrdF.
(8) dUDP => dUTP. ATP + dUDP <=> ADP + dUTP (R02331, EC 2.7.4.6). Catalysed by nucleoside-diphosphate kinase: ndk.

## Further reactions
  Adenosine => Inosine. Adenosine + H2O <=> Inosine + Ammonia (R01560, EC 3.5.4.4). Catalysed by purine-nucleoside/S-methyl-5'-thioadenosine phosphorylase / adenosine deaminase: MCCL_0759.
  Inosine <=> Hypoxanthine. Inosine + Orthophosphate <=> Hypoxanthine + alpha-D-Ribose 1-phosphate (R01863, EC 2.4.2.1). Catalysed by purine-nucleoside phosphorylase: MCCL_0129; purine-nucleoside/S-methyl-5'-thioadenosine phosphorylase / adenosine deaminase: MCCL_0759.
  Guanosine <=> Guanine. Guanosine + Orthophosphate <=> Guanine + alpha-D-Ribose 1-phosphate (R02147, EC 2.4.2.1). Catalysed by purine-nucleoside phosphorylase: MCCL_0129; purine-nucleoside/S-methyl-5'-thioadenosine phosphorylase / adenosine deaminase: MCCL_0759.
  D-Ribose 5-phosphate => 5-Phospho-alpha-D-ribose 1-diphosphate. ATP + D-Ribose 5-phosphate <=> AMP + 5-Phospho-alpha-D-ribose 1-diphosphate (R01049, EC 2.7.6.1). Catalysed by ribose-phosphate pyrophosphokinase: prs (MCCL_1912).
  1-(5'-Phosphoribosyl)-5-amino-4-imidazolecarboxamide <=> 5-Amino-4-imidazolecarboxyamide. 1-(5'-Phosphoribosyl)-5-amino-4-imidazolecarboxamide + Diphosphate <=> 5-Amino-4-imidazolecarboxyamide + 5-Phospho-alpha-D-ribose 1-diphosphate (R04378, EC 2.4.2.7). Catalysed by adenine phosphoribosyltransferase: apt (MCCL_1272).
  Hypoxanthine => IMP. IMP + Diphosphate <=> Hypoxanthine + 5-Phospho-alpha-D-ribose 1-diphosphate (R01132, EC 2.4.2.8). Catalysed by hypoxanthine phosphoribosyltransferase: MCCL_1903.
  Adenine <=> Deoxyadenosine. Deoxyadenosine + Orthophosphate <=> Adenine + 2-Deoxy-D-ribose 1-phosphate (R02557, EC 2.4.2.1). Catalysed by purine-nucleoside phosphorylase: MCCL_0129.
  Deoxyadenosine => dAMP. ATP + Deoxyadenosine <=> ADP + dAMP (R02089, EC 2.7.1.76). Catalysed by deoxyadenosine/deoxycytidine kinase: MCCL_1852.
  dAMP <=> dADP. ATP + dAMP <=> ADP + dADP (R01547, EC 2.7.4.3). Catalysed by adenylate kinase: adk.
  Deoxyinosine <=> Hypoxanthine. Deoxyinosine + Orthophosphate <=> Hypoxanthine + 2-Deoxy-D-ribose 1-phosphate (R02748, EC 2.4.2.1). Catalysed by purine-nucleoside phosphorylase: MCCL_0129.
  AMP <=> Adenine. AMP + Diphosphate <=> Adenine + 5-Phospho-alpha-D-ribose 1-diphosphate (R00190, EC 2.4.2.7). Catalysed by adenine phosphoribosyltransferase: apt.
  Adenosine <=> Adenine. Adenosine + Orthophosphate <=> Adenine + alpha-D-Ribose 1-phosphate (R01561, EC 2.4.2.1). Catalysed by purine-nucleoside phosphorylase: MCCL_0129; purine-nucleoside/S-methyl-5'-thioadenosine phosphorylase / adenosine deaminase: MCCL_0759.
  Xanthine => Xanthosine 5'-phosphate. Xanthosine 5'-phosphate + Diphosphate <=> Xanthine + 5-Phospho-alpha-D-ribose 1-diphosphate (R02142, EC 2.4.2.22, 2.4.2.8). Catalysed by hypoxanthine phosphoribosyltransferase: MCCL_1903; xanthine phosphoribosyltransferase: xprT (MCCL_1944).
  Xanthosine <=> Xanthine. Xanthosine + Orthophosphate <=> Xanthine + alpha-D-Ribose 1-phosphate (R02297, EC 2.4.2.1). Catalysed by purine-nucleoside phosphorylase: MCCL_0129.
  P1,P4-Bis(5'-adenosyl)tetraphosphate => ADP. P1,P4-Bis(5'-adenosyl)tetraphosphate + H2O <=> 2 ADP (R00125, EC 3.6.1.41). Catalysed by bis(5'-nucleosyl)-tetraphosphatase (symmetrical): MCCL_1243.
  ATP => dATP. ATP + Formate <=> dATP + CO2 + H2O (R11634, EC 1.1.98.6). Catalysed by ribonucleoside-triphosphate reductase (formate): nrdD (MCCL_1815).
  Guanine => GMP. GMP + Diphosphate <=> Guanine + 5-Phospho-alpha-D-ribose 1-diphosphate (R01229, EC 2.4.2.22, 2.4.2.8). Catalysed by hypoxanthine phosphoribosyltransferase: MCCL_1903; xanthine phosphoribosyltransferase: xprT.
  dGTP => dGMP. dGTP + H2O <=> dGMP + Diphosphate (R01855, EC 3.6.1.-). Catalysed by XTP/dITP diphosphohydrolase: MCCL_1314.
  Deoxyguanosine <=> dGMP. ATP + Deoxyguanosine <=> ADP + dGMP (R01967, EC 2.7.1.113). Catalysed by deoxyguanosine kinase: MCCL_1851.
  dGMP <=> dGDP. ATP + dGMP <=> ADP + dGDP (R02090, EC 2.7.4.8). Catalysed by guanylate kinase: gmk.
  N6-Succino-2-amino-2'-deoxyadenylate => dZMP. N6-Succino-2-amino-2'-deoxyadenylate <=> dZMP + Fumarate (R12851, EC 4.3.2.2). Catalysed by adenylosuccinate lyase: MCCL_1646.
  dZMP => dZDP. dZMP + ATP <=> dZDP + ADP (R12852, EC 2.7.4.8). Catalysed by guanylate kinase: gmk.
  dZDP => dZTP. dZDP + ATP <=> dZTP + ADP (R12853, EC 2.7.4.6). Catalysed by nucleoside-diphosphate kinase: ndk.
  Deoxyguanosine <=> Guanine. Deoxyguanosine + Orthophosphate <=> Guanine + 2-Deoxy-D-ribose 1-phosphate (R01969, EC 2.4.2.1). Catalysed by purine-nucleoside phosphorylase: MCCL_0129.
  GTP => Guanosine 3'-diphosphate 5'-triphosphate. ATP + GTP <=> AMP + Guanosine 3'-diphosphate 5'-triphosphate (R00429, EC 2.7.6.5). Catalysed by GTP diphosphokinase / guanosine-3',5'-bis(diphosphate) 3'-diphosphatase: MCCL_1271; GTP pyrophosphokinase: MCCL_0428, MCCL_0620.
  Guanosine 3'-diphosphate 5'-triphosphate <=> Guanosine 3',5'-bis(diphosphate). Guanosine 3'-diphosphate 5'-triphosphate + H2O <=> Guanosine 3',5'-bis(diphosphate) + Orthophosphate (R03409, EC 3.6.1.11, 3.6.1.40). Catalysed by exopolyphosphatase / guanosine-5'-triphosphate,3'-diphosphate pyrophosphatase: MCCL_1576.
  Guanosine 3',5'-bis(diphosphate) <=> GDP. Guanosine 3',5'-bis(diphosphate) + H2O <=> GDP + Diphosphate (R00336, EC 3.1.7.2). Catalysed by GTP diphosphokinase / guanosine-3',5'-bis(diphosphate) 3'-diphosphatase: MCCL_1271.
  GTP => dGTP. GTP + Formate <=> dGTP + CO2 + H2O (R11633, EC 1.1.98.6). Catalysed by ribonucleoside-triphosphate reductase (formate): nrdD.
  IDP <=> ITP. ATP + IDP <=> ADP + ITP (R00722, EC 2.7.4.6). Catalysed by nucleoside-diphosphate kinase: ndk.
  ITP => IMP. ITP + H2O <=> IMP + Diphosphate (R00720, EC 3.6.1.66). Catalysed by XTP/dITP diphosphohydrolase: MCCL_1314.
  ADP-ribose => D-Ribose 5-phosphate. ADP-ribose + H2O <=> AMP + D-Ribose 5-phosphate (R01054, EC 3.6.1.13, 3.6.1.-). Catalysed by ADP-ribose diphosphatase: MCCL_1148.
  alpha-D-Ribose 1-phosphate <=> D-Ribose 5-phosphate (R01057, EC 5.4.2.2, 5.4.2.7). Catalysed by phosphoglucomutase: MCCL_0779; phosphopentomutase: drm (MCCL_1794).
  XTP => Xanthosine 5'-phosphate. XTP + H2O <=> Xanthosine 5'-phosphate + Diphosphate (R02720, EC 3.6.1.66). Catalysed by XTP/dITP diphosphohydrolase: MCCL_1314.
  dIDP <=> dITP. ATP + dIDP <=> ADP + dITP (R03530, EC 2.7.4.6). Catalysed by nucleoside-diphosphate kinase: ndk.
  dITP => 2'-Deoxyinosine 5'-phosphate. dITP + H2O <=> 2'-Deoxyinosine 5'-phosphate + Diphosphate (R03531, EC 3.6.1.66). Catalysed by XTP/dITP diphosphohydrolase: MCCL_1314.
  2',3'-Cyclic AMP => 3'-AMP. 2',3'-Cyclic AMP + H2O <=> 3'-AMP (R03537, EC 3.1.4.16). Catalysed by 2',3'-cyclic-nucleotide 2'-phosphodiesterase: MCCL_0877.
  2',3'-Cyclic GMP => Guanosine 3'-phosphate. 2',3'-Cyclic GMP + H2O <=> Guanosine 3'-phosphate (R05135, EC 3.1.4.16). Catalysed by 2',3'-cyclic-nucleotide 2'-phosphodiesterase: MCCL_0877.

## Compounds on the reference map, across all species
ATP; ADP; CO2; Ammonia; AMP; GDP; Glycine; DNA; GTP; RNA; Glyoxylate; 3'-Phosphoadenylyl sulfate; Adenosine 3',5'-bisphosphate; Sulfate; L-Glutamine; ITP; Urea; IDP; D-Ribose 5-phosphate; 5-Phospho-alpha-D-ribose 1-diphosphate; IMP; dATP; GMP; Adenine; Carbamoyl phosphate; dADP; Oxalate; Adenosine; Adenylyl sulfate; Guanine; Hypoxanthine; dGTP; HCO3-; Inosine; ADP-ribose; Deoxyguanosine; dAMP; dGDP; dGMP; Urate; Xanthine; Guanosine; Allantoate; Deoxyadenosine; 3',5'-Cyclic AMP; (S)-Ureidoglycolate; alpha-D-Ribose 1-phosphate; Xanthosine 5'-phosphate; XTP; Oxalureate; 3',5'-Cyclic GMP; Guanosine 3',5'-bis(diphosphate); P1,P4-Bis(5'-adenosyl)tetraphosphate; P1,P4-Bis(5'-guanosyl) tetraphosphate; dIDP; dITP; 3'-AMP; Oxamate; Xanthosine; (S)-Ureidoglycine; (R)(-)-Allantoin; (S)-Allantoin; 2',3'-Cyclic AMP; N-Formiminoglycine; 5-Phosphoribosylamine; Aminoimidazole ribotide; Adenosine tetraphosphate; Inosine 5'-tetraphosphate; N6-(1,2-Dicarboxyethyl)-AMP; 5'-Phosphoribosylglycinamide; 5-Amino-4-imidazolecarboxyamide; 5'-Phosphoribosyl-N-formylglycinamide; P1,P4-Bis(5'-xanthosyl) tetraphosphate; Guanosine 3'-diphosphate 5'-triphosphate; 2-(Formamido)-N1-(5'-phosphoribosyl)acetamidine; 1-(5'-Phosphoribosyl)-5-amino-4-imidazolecarboxamide; 1-(5'-Phosphoribosyl)-5-formamido-4-imidazolecarboxamide; 1-(5-Phospho-D-ribosyl)-5-amino-4-imidazolecarboxylate; 1-(5'-Phosphoribosyl)-5-amino-4-(N-succinocarboxamide)-imidazole; 5-Aminoimidazole; Deoxyinosine; Urate-3-ribonucleoside; 5-Ureido-4-imidazole carboxylate; 5-Amino-4-imidazole carboxylate; Acetyl adenylate; Guanosine 3'-phosphate; 2',3'-Cyclic GMP; Imidazolone; 2'-Deoxyinosine 5'-phosphate; P1,P3-Bis(5'-adenosyl) triphosphate; 5'-Benzoylphosphoadenosine; 5'-Butyrylphosphoinosine; 5-Hydroxyisourate; 5-Hydroxy-2-oxo-4-ureido-2,5-dihydro-1H-imidazole-5-carboxylate; 5-Carboxyamino-1-(5-phospho-D-ribosyl)imidazole; N6-Succino-2-amino-2'-deoxyadenylate; dZMP; dZDP; dZTP; 8-Hydroxyadenine; 2,8-Dihydroxyadenine

## Modules complete in this genome
  De novo purine biosynthesis, PRPP + glutamine => IMP (M00048)
  Adenine ribonucleotide biosynthesis, IMP => ADP,ATP (M00049)
  Guanine ribonucleotide biosynthesis, IMP => GDP,GTP (M00050)
  Deoxyribonucleotide biosynthesis, ADP/GDP/CDP/UDP => dATP/dGTP/dCTP/dUTP (M00053)
  PRPP biosynthesis, ribose-5P => PRPP (M00005)

## Related pathways
  Pentose phosphate pathway; Arginine biosynthesis; Alanine, aspartate and glutamate metabolism; Glycine, serine and threonine metabolism; Histidine metabolism; Glyoxylate and dicarboxylate metabolism; Thiamine metabolism; Riboflavin metabolism; Folate biosynthesis
